Peptidoglycan recycling in Hymenobacter arizonensis

Class: Cell wall biogenesis. Proteins placed by automatic annotation (unreviewed entries).

Member: anhydro-N-acetylmuramic acid kinase (EC 2.7.1.170). Genes: anmK (SAMN04515668_3830, A0A1I6ARZ1)
  1,6-anhydro-N-acetyl-beta-muramate + ATP + H2O = N-acetyl-D-muramate 6-phosphate + ADP + H(+) [RHEA:24952]
